Glycolysis / Gluconeogenesis in Gluconobacter oxydans H24
Subsystem of EMBL GEMs Gluconobacter oxydans H24, a genome-scale metabolic model of Gluconobacter oxydans H24. It holds 19 reactions and 23 genes.
The model file names no subsystems; reactions are grouped by the subsystem or pathway that their identifiers have in BiGG, VMH, KEGG or MetaCyc, so a group may be only a fragment of its pathway.

1. Alcohol dehydrogenase (ethanol, NADP) (ALCD2y), EC 1.1.1.1, 1.1.1.184, 1.1.1.2
   Ethanol + NADP+ ⇌ Acetaldehyde + H+ + NADPH  (cytosol)
   Genes: WP_015072239.1 or WP_015074188.1

2. Enolase (ENO), EC 4.2.1.11
   D-Glycerate 2-phosphate ⇌ H2O + Phosphoenolpyruvate  (cytosol)
   Genes: WP_015074110.1

3. Pyruvate kinase (PYK), EC 2.7.1.40
   ADP + H+ + Phosphoenolpyruvate → ATP + Pyruvate  (cytosol)
   Genes: WP_007282218.1 or WP_016738046.1

4. Pyruvate-ferredoxin oxidoreductase (POR_syn), EC 1.2.7.1, 1.2.7.11
   CoA + Pyruvate + 2 Oxidized ferredoxin → Acetyl-CoA + CO2 + H+ + 2 Reduced ferredoxin  (cytosol)

5. Fructose-bisphosphate aldolase (FBA), EC 4.1.2.13
   D-Fructose 1,6-bisphosphate ⇌ Dihydroxyacetone phosphate + Glyceraldehyde 3-phosphate  (cytosol)
   Genes: WP_015073138.1 or WP_016737881.1

6. Triose-phosphate isomerase (TPI), EC 5.3.1.1
   Dihydroxyacetone phosphate ⇌ Glyceraldehyde 3-phosphate  (cytosol)
   Genes: WP_007284126.1 or WP_015074322.1 or WP_016738050.1

7. Fructose 6-phosphate aldolase (F6PA), EC 4.1.2
   D-Fructose 6-phosphate ⇌ Dihydroxyacetone + Glyceraldehyde 3-phosphate  (cytosol)

8. Glyceraldehyde-3-phosphate dehydrogenase (GAPD), EC 1.2.1.59
   Glyceraldehyde 3-phosphate + NAD+ + Phosphate ⇌ 3-Phospho-D-glyceroyl phosphate + H+ + NADH  (cytosol)
   Genes: WP_015073278.1

9. Glyceraldehyde-3-phosphate dehydrogenase (NAD(P)+) (phosphorylating) (GAPDi_nadp), EC 1.2.1.59
   3-Phospho-D-glyceroyl phosphate + H+ + NADPH → Glyceraldehyde 3-phosphate + NADP+ + Phosphate  (cytosol)
   Genes: WP_015072576.1

10. Phosphoglycerate kinase (PGK), EC 2.7.2.3
   3-Phospho-D-glycerate + ATP ⇌ 3-Phospho-D-glyceroyl phosphate + ADP  (cytosol)
   Genes: WP_007284126.1

11. Fructose-bisphosphatase (FBP), EC 3.1.3.11
   D-Fructose 1,6-bisphosphate + H2O → D-Fructose 6-phosphate + Phosphate  (cytosol)
   Genes: WP_015072462.1 or WP_015074781.1

12. Glucose 6 phosphate isomerase (G6PI3), EC 5.3.1.9
   Beta D glucose 6 phosphate ⇌ D-Fructose 6-phosphate  (cytosol)

13. Hexokinase (D-glucose:ATP) (HEX1), EC 2.7.1.2
   ATP + D-Glucose → ADP + D-Glucose 6-phosphate + H+  (cytosol)
   Genes: WP_015073974.1

14. Phosphoglycerate mutase (PGM), EC 5.4.2.12
   D-Glycerate 2-phosphate ⇌ 3-Phospho-D-glycerate  (cytosol)
   Genes: WP_015075036.1 or WP_016738088.1 or WP_016738607.1

15. 1,4-alpha-glucan branching enzyme (glycogen -> bglycogen) (GLBRAN2), EC 2.4.1.18
   Glycogen → Branching glycogen  (cytosol)
   Genes: WP_015072638.1

16. Glycogen debranching enzyme (bglycogen -> glycogen) (GLDBRAN2), EC 2.4.1.18
   Branching glycogen → Glycogen  (cytosol)
   Genes: WP_016738159.1

17. Glycogen phosphorylase (GLCP)
   Glycogen + Phosphate → D-Glucose 1-phosphate  (cytosol)
   Genes: WP_015074249.1

18. Glucose-1-phosphate adenylyltransferase (GLGC), EC 2.7.7.27
   ATP + D-Glucose 1-phosphate + H+ → ADPglucose + Diphosphate  (cytosol)
   Genes: WP_007282068.1

19. Glycogen synthase (ADPGlc) (GLCS1), EC 2.4.1.21
   ADPglucose → ADP + Glycogen + H+  (cytosol)
   Genes: WP_016738158.1

Genes: WP_015072239.1, WP_015074188.1, WP_015074110.1, WP_015073138.1, WP_016737881.1, WP_015072462.1, WP_015074781.1, WP_015073278.1, WP_015072576.1, WP_015072638.1, WP_015074249.1, WP_016738158.1, WP_016738159.1, WP_007282068.1, WP_015073974.1, WP_007284126.1, WP_015075036.1, WP_016738088.1, WP_016738607.1, WP_007282218.1, WP_016738046.1, WP_015074322.1, WP_016738050.1